One subsystem of EMBL GEMs Bacillus cihuensis FJAT 14515, a genome-scale metabolic model of Bacillus cihuensis FJAT 14515: 3 reactions and 2 genes.
The model file names no subsystems; reactions are grouped by the subsystem or pathway that their identifiers have in BiGG, VMH, KEGG or MetaCyc, so a group may be only a fragment of its pathway.

reaction | equation | compartment | EC | gene rule | PMID
Glycerate kinase | ATP + (R)-Glycerate -> 3-Phospho-D-glycerate + ADP + H+ | cytosol | 2.7.1.31 | WP_028389838.1 | -
Glycolate dehydrogenase (NAD) | Glyoxylate + H+ + NADH -> Glycolate + NAD+ | cytosol | 1.1.1.79 | WP_028390157.1 | -
Glycolate dehydrogenase (NADP) | Glyoxylate + H+ + NADPH -> Glycolate + NADP+ | cytosol | 1.1.1.79 | WP_028390157.1 | -

Genes: WP_028389838.1, WP_028390157.1

Subsystem: Glyoxylate Metabolism